EMBL GEMs Marinobacter salinus Hb8: Oxidative Phosphorylation
Organism: Marinobacter salinus Hb8
28 reactions and 47 genes.
The model file names no subsystems; reactions are grouped by the subsystem or pathway that their identifiers have in BiGG, VMH, KEGG or MetaCyc, so a group may be only a fragment of its pathway.

1. ATP synthase (four protons for one ATP) (periplasm) (ATPS4rpp), EC 3.6.3.14
   ADP [cytosol] + Phosphate [cytosol] + 4 H+ [periplasm] -> ATP [cytosol] + 3 H+ [cytosol] + H2O [cytosol]
   Genes: WP_012138088.1 and WP_070972049.1 and WP_070972054.1 and WP_070972057.1 and WP_070972060.1 and WP_070972063.1 and WP_070972066.1 and WP_083329233.1

2. Calcium transport via ABC system (CA2abc), EC 3.6.3.8
   ATP [cytosol] + H2O [cytosol] + Calcium [extracellular space] -> ADP [cytosol] + Calcium [cytosol] + H+ [cytosol] + Phosphate [cytosol]
   Genes: WP_070972253.1

3. Cytochrome oxidase bd (ubiquinol-8: 2 protons) (periplasm) (CYTBDpp)
   2 H+ [cytosol] + 0.5 O2 [cytosol] + Ubiquinol-8 [cytosol] -> H2O [cytosol] + Ubiquinone-8 [cytosol] + 2 H+ [periplasm]
   Genes: WP_070967013.1 and WP_070967016.1

4. Formate dehydrogenase (quinone-8: 2 protons) (FDH2), EC 1.2.2.1
   Formate [cytosol] + 3 H+ [cytosol] + Ubiquinone-8 [cytosol] -> CO2 [cytosol] + Ubiquinol-8 [cytosol] + 2 H+ [extracellular space]
   Genes: WP_070972192.1

5. Glycerol-3-phosphate dehydrogenase (ubiquinone-8) (G3PD5)
   Glycerol 3-phosphate + Ubiquinone-8 -> Dihydroxyacetone phosphate + Ubiquinol-8  (cytosol)
   Genes: WP_070966156.1 or WP_070967396.1

6. Glucose dehydrogenase (ubiquinone-8 as acceptor) (periplasm) (GLCDpp)
   Ubiquinone-8 [cytosol] + D-Glucose [periplasm] + H2O [periplasm] -> Ubiquinol-8 [cytosol] + D-Gluconate [periplasm] + H+ [periplasm]
   Genes: WP_070966063.1

7. L-Lactate dehydrogenase (ubiquinone) (L_LACD2), EC 1.1.2.3
   L-Lactate + Ubiquinone-8 -> Pyruvate + Ubiquinol-8  (cytosol)
   Genes: WP_070964583.1 or (WP_070964474.1 and WP_070964477.1 and WP_070973481.1)

8. NADH dehydrogenase (ubiquinone-8 ) (NADH5)
   H+ + Nicotinamide adenine dinucleotide - reduced + Ubiquinone-8 -> Nicotinamide adenine dinucleotide + Ubiquinol-8  (cytosol)
   Genes: WP_070971694.1

9. NADPH Quinone Reductase (Ubiquinone-8) (NADPHQR2)
   H+ + Nicotinamide adenine dinucleotide phosphate - reduced + Ubiquinone-8 -> Nicotinamide adenine dinucleotide phosphate + Ubiquinol-8  (cytosol)
   Genes: WP_070965193.1

10. NAD transhydrogenase (NADTRHD), EC 1.6.1.3
   Nicotinamide adenine dinucleotide + Nicotinamide adenine dinucleotide phosphate - reduced -> Nicotinamide adenine dinucleotide - reduced + Nicotinamide adenine dinucleotide phosphate  (cytosol)
   Genes: WP_070965946.1 or (WP_070972318.1 and WP_070972321.1)

11. Nitrate reductase (Ubiquinol-8) (NO3R1)
   2 H+ [cytosol] + Nitrate [cytosol] + Ubiquinol-8 [cytosol] -> H2O [cytosol] + Nitrite [cytosol] + Ubiquinone-8 [cytosol] + 2 H+ [extracellular space]
   Genes: WP_070964283.1 and WP_070964286.1 and WP_070964288.1 and WP_070964291.1

12. Nitrate reductase (Ubiquinol-8) (periplasm) (NO3R1pp)
   2 H+ [cytosol] + Nitrate [cytosol] + Ubiquinol-8 [cytosol] -> H2O [cytosol] + Nitrite [cytosol] + Ubiquinone-8 [cytosol] + 2 H+ [periplasm]
   Genes: WP_070964283.1 and WP_070964286.1 and WP_070964288.1 and WP_070964291.1

13. QRr
   H+ + Nicotinamide adenine dinucleotide phosphate - reduced + Ubiquinone -> Nicotinamide adenine dinucleotide phosphate + Ubiquinol  (cytosol)
   Genes: WP_083329186.1

14. Succinate dehydrogenase (irreversible) (SUCDi)
   Ubiquinone-8 + Succinate -> Fumarate + Ubiquinol-8  (cytosol)
   Genes: WP_070967651.1 and WP_070967654.1 and WP_070967660.1 and WP_083329288.1

15. NAD(P) transhydrogenase (THD2), EC 1.6.1.1
   Nicotinamide adenine dinucleotide - reduced [cytosol] + Nicotinamide adenine dinucleotide phosphate [cytosol] + 2 H+ [extracellular space] -> 2 H+ [cytosol] + Nicotinamide adenine dinucleotide [cytosol] + Nicotinamide adenine dinucleotide phosphate - reduced [cytosol]
   Genes: WP_070972318.1 and WP_070972321.1

16. NAD(P) transhydrogenase (periplasm) (THD2pp), EC 1.6.1.1
   Nicotinamide adenine dinucleotide - reduced [cytosol] + Nicotinamide adenine dinucleotide phosphate [cytosol] + 2 H+ [periplasm] -> 2 H+ [cytosol] + Nicotinamide adenine dinucleotide [cytosol] + Nicotinamide adenine dinucleotide phosphate - reduced [cytosol]
   Genes: WP_070972318.1 and WP_070972321.1

17. Thioredoxin reductase (NADPH) (TRDR), EC 1.8.1.9
   H+ + Nicotinamide adenine dinucleotide phosphate - reduced + Oxidized thioredoxin -> Nicotinamide adenine dinucleotide phosphate + Reduced thioredoxin  (cytosol)
   Genes: WP_070966181.1 or WP_070966341.1 or WP_070972259.1 or WP_070972586.1 or (WP_012139190.1 and WP_070966341.1) or (WP_070966341.1 and WP_070973778.1)

18. CYO1b
   0.5 O2 + 2 Ferrocytochrome c C42H53FeN8O6S2 -> H2O + 2 Ferricytochrome c  (cytosol)
   Genes: WP_070966258.1 and WP_070966261.1 and WP_070966264.1 and WP_070966266.1

19. CYO1 KT (CYO1_KT)
   2 H+ [cytosol] + Ubiquinol-8 [cytosol] + 2 Ferricytochrome c [cytosol] -> Ubiquinone-8 [cytosol] + 2 H+ [periplasm] + 2 Ferrocytochrome c C42H53FeN8O6S2 [cytosol]
   Genes: WP_070970115.1 and WP_070970119.1 and WP_070970123.1

20. Glycerol-3-phosphate dehydrogenase (menaquinone-8) (G3PD6)
   Glycerol 3-phosphate + Menaquinone 8 -> Dihydroxyacetone phosphate + Menaquinol 8  (cytosol)
   Genes: WP_070967396.1

21. Nitrate reductase (Menaquinol-8) (NO3R2)
   2 H+ [cytosol] + Menaquinol 8 [cytosol] + Nitrate [cytosol] -> H2O [cytosol] + Menaquinone 8 [cytosol] + Nitrite [cytosol] + 2 H+ [extracellular space]
   Genes: WP_070964283.1 and WP_070964286.1 and WP_070964288.1 and WP_070964291.1

22. L-Lactate dehydrogenase (menaquinone) (L_LACD3), EC 1.1.2.3
   L-Lactate + Menaquinone 8 -> Menaquinol 8 + Pyruvate  (cytosol)
   Genes: WP_070964583.1 or (WP_070964474.1 and WP_070964477.1 and WP_070973481.1)

23. Nitrate reductase (Menaquinol-8) (periplasm) (NO3R2pp)
   2 H+ [cytosol] + Menaquinol 8 [cytosol] + Nitrate [cytosol] -> H2O [cytosol] + Menaquinone 8 [cytosol] + Nitrite [cytosol] + 2 H+ [periplasm]
   Genes: WP_070964283.1 and WP_070964286.1 and WP_070964288.1 and WP_070964291.1

24. NADH dehydrogenase (menaquinone-8 & 0 protons) (NADH10)
   H+ + Menaquinone 8 + Nicotinamide adenine dinucleotide - reduced -> Menaquinol 8 + Nicotinamide adenine dinucleotide  (cytosol)
   Genes: WP_070968349.1 or WP_070971694.1

25. NADPH Quinone Reductase (Menaquinone-8) (NADPHQR3)
   H+ + Menaquinone 8 + Nicotinamide adenine dinucleotide phosphate - reduced -> Menaquinol 8 + Nicotinamide adenine dinucleotide phosphate  (cytosol)
   Genes: WP_070968349.1

26. Glycerol-3-phosphate dehydrogenase (demethylmenaquinone-8) (G3PD7), EC 1.1.99.5
   2-Demethylmenaquinone 8 + Glycerol 3-phosphate -> 2-Demethylmenaquinol 8 + Dihydroxyacetone phosphate  (cytosol)
   Genes: WP_070967396.1

27. Trimethylamine N-oxide reductase (demethylmenaquinol 8) (TMAOR2e)
   2-Demethylmenaquinol 8 [cytosol] + H+ [extracellular space] + Trimethylamine N-oxide [extracellular space] -> 2-Demethylmenaquinone 8 [cytosol] + H2O [extracellular space] + Trimethylamine [extracellular space]

28. NADH dehydrogenase (demethylmenaquinone-8 & 0 protons) (NADH9)
   2-Demethylmenaquinone 8 + H+ + Nicotinamide adenine dinucleotide - reduced -> 2-Demethylmenaquinol 8 + Nicotinamide adenine dinucleotide  (cytosol)
   Genes: WP_070971694.1